A KEGG organism pathway
Organism: Choristoneura fumiferana (eastern spruce budworm) (Eukaryotes > Animals > Insects > Lepidoptera)
Genes are placed on KEGG's reference pathway by orthology. The organism may not use every step.
Only part of this genome's gene assignments is listed here.

Genes
- Dhfr (141443324): dihydrofolate reductase [K00287; EC 1.5.1.3]
- Tyms (141444826): thymidylate synthase [K00560; EC 2.1.1.45]
- Shmt (141429136): glycine hydroxymethyltransferase [K00600; EC 2.1.2.1]
- 141432013: folylpolyglutamate synthase [K01930; EC 6.3.2.17]
- MRP (141431961): ATP-binding cassette, subfamily C (CFTR/MRP), member 1 [K05665; EC 7.6.2.3]
- 141434886: probable peptidoglycan muropeptide transporter SLC46 [K14613]

Name of this pathway: Folate transport and metabolism - Choristoneura fumiferana (eastern spruce budworm)
KEGG pathway cfum04981
Class: Organismal Systems > Digestive system
